# Citrate cycle (TCA cycle) - Pseudomonas benzenivorans
KEGG pathway pbez00020
Organism: Pseudomonas benzenivorans (Prokaryotes > Bacteria > other Gammaproteobacteria > Pseudomonas)
Derived from the reference map by orthology, which does not show that the pathway is active here.
Only part of this genome's gene assignments is listed here.
Class: Metabolism > Carbohydrate metabolism

The citrate cycle (TCA cycle, Krebs cycle) is an important aerobic pathway for the final steps of the oxidation of carbohydrates and fatty acids. The cycle starts with acetyl-CoA, the activated form of acetate, derived from glycolysis and pyruvate oxidation for carbohydrates and from beta oxidation of fatty acids. The two-carbon acetyl group in acetyl-CoA is transferred to the four-carbon compound of oxaloacetate to form the six-carbon compound of citrate. In a series of reactions two carbons in citrate are oxidized to CO2 and the reaction pathway supplies NADH for use in the oxidative phosphorylation and other metabolic processes. The pathway also supplies important precursor metabolites including 2-oxoglutarate. At the end of the cycle the remaining four-carbon part is transformed back to oxaloacetate. According to the genome sequence data, many organisms seem to lack genes for the full cycle, but contain genes for specific segments.

Citrate cycle, second carbon oxidation, 2-oxoglutarate => oxaloacetate (module M00011, complete in this genome)
1) 2-Oxoglutarate + Enzyme N6-(lipoyl)lysine => [Dihydrolipoyllysine-residue succinyltransferase] S-succinyldihydrolipoyllysine. Reaction R00621 then R03316 or R01700.
2) [Dihydrolipoyllysine-residue succinyltransferase] S-succinyldihydrolipoyllysine <=> Succinyl-CoA + Enzyme N6-(dihydrolipoyl)lysine. Succinyl-CoA + Enzyme N6-(dihydrolipoyl)lysine <=> CoA + [Dihydrolipoyllysine-residue succinyltransferase] S-succinyldihydrolipoyllysine (R02570, EC 2.3.1.61). Catalysed by 2-oxoglutarate dehydrogenase E2 component (dihydrolipoamide succinyltransferase): odhB (SBP02_09680).
3) Enzyme N6-(dihydrolipoyl)lysine <=> Enzyme N6-(lipoyl)lysine. Enzyme N6-(dihydrolipoyl)lysine + NAD+ <=> Enzyme N6-(lipoyl)lysine + NADH + H+ (R07618, EC 1.8.1.4). Catalysed by dihydrolipoyl dehydrogenase: lpdA (SBP02_09685).
4) Succinyl-CoA <=> Succinate. ATP + Succinate + CoA <=> ADP + Orthophosphate + Succinyl-CoA (R00405, EC 6.2.1.5). Catalysed by succinyl-CoA synthetase alpha subunit: sucD (SBP02_09695); succinyl-CoA synthetase beta subunit: sucC (SBP02_09690).
5) Succinate <=> Fumarate. Quinone + Succinate <=> Hydroquinone + Fumarate (R02164, EC 1.3.5.1). Catalysed by succinate dehydrogenase flavoprotein subunit: sdhA (SBP02_09665); succinate dehydrogenase cytochrome b subunit: sdhC (SBP02_09655); succinate dehydrogenase membrane anchor subunit: sdhD (SBP02_09660).
6) Fumarate <=> (S)-Malate. (S)-Malate <=> Fumarate + H2O (R01082, EC 4.2.1.2). Catalysed by fumarate hydratase, class I: SBP02_04710.
7) (S)-Malate => Oxaloacetate. (S)-Malate + Quinone <=> Oxaloacetate + Hydroquinone (R00361, EC 1.1.5.4). Catalysed by malate dehydrogenase (quinone): mqo (SBP02_04755).

Pyruvate oxidation, pyruvate => acetyl-CoA (module M00307, complete in this genome)
1) Pyruvate + Thiamin diphosphate => 2-(alpha-Hydroxyethyl)thiamine diphosphate. Pyruvate + Thiamin diphosphate <=> 2-(alpha-Hydroxyethyl)thiamine diphosphate + CO2 (R00014, EC 1.2.4.1). Catalysed by pyruvate dehydrogenase E1 component: aceE (SBP02_02320).
2) 2-(alpha-Hydroxyethyl)thiamine diphosphate + Enzyme N6-(lipoyl)lysine <=> [Dihydrolipoyllysine-residue acetyltransferase] S-acetyldihydrolipoyllysine + Thiamin diphosphate (R03270, EC 1.2.4.1). Catalysed by pyruvate dehydrogenase E1 component: aceE.
3) [Dihydrolipoyllysine-residue acetyltransferase] S-acetyldihydrolipoyllysine <=> Acetyl-CoA + Enzyme N6-(dihydrolipoyl)lysine. Acetyl-CoA + Enzyme N6-(dihydrolipoyl)lysine <=> CoA + [Dihydrolipoyllysine-residue acetyltransferase] S-acetyldihydrolipoyllysine (R02569, EC 2.3.1.12). Catalysed by pyruvate dehydrogenase E2 component (dihydrolipoyllysine-residue acetyltransferase): aceF (SBP02_02315).
* Alternative to steps 1-3: Pyruvate => Acetyl-CoA. Pyruvate + CoA + NAD+ <=> Acetyl-CoA + CO2 + NADH + H+ (R00209, EC 1.2.1.104). Catalysed by pyruvate dehydrogenase E1 component: aceE; dihydrolipoyl dehydrogenase: lpdA; pyruvate dehydrogenase E2 component (dihydrolipoyllysine-residue acetyltransferase): aceF.
4) Enzyme N6-(dihydrolipoyl)lysine <=> Enzyme N6-(lipoyl)lysine. Reaction R07618 (lpdA), as in step 3 of module M00011.

Citrate cycle, first carbon oxidation, oxaloacetate => 2-oxoglutarate (module M00010, complete in this genome)
1) Oxaloacetate + Acetyl-CoA <=> Citrate. Citrate + CoA <=> Acetyl-CoA + H2O + Oxaloacetate (R00351, EC 2.3.3.1, 2.3.3.5). Catalysed by citrate synthase: gltA (SBP02_09650); 2-methylcitrate synthase: prpC (SBP02_11295).
2) Citrate <=> Isocitrate. Citrate <=> cis-Aconitate + H2O (R01325, EC 4.2.1.3). Catalysed by aconitate hydratase 2 / 2-methylisocitrate dehydratase: acnB (SBP02_11155); aconitate hydratase A / 2-methylisocitrate dehydratase: acnA (SBP02_09560). Then: Isocitrate <=> cis-Aconitate + H2O (R01900, EC 4.2.1.3). Catalysed by aconitate hydratase 2 / 2-methylisocitrate dehydratase: acnB; aconitate hydratase A / 2-methylisocitrate dehydratase: acnA. Alternatively: Citrate <=> Isocitrate (R01324, EC 4.2.1.3). Catalysed by aconitate hydratase 2 / 2-methylisocitrate dehydratase: acnB; aconitate hydratase A / 2-methylisocitrate dehydratase: acnA.
3) Isocitrate => 2-Oxoglutarate. Reaction R01899 then R00268 or R00267 or R00709.

Further reactions
* Oxaloacetate => Phosphoenolpyruvate. ATP + Oxaloacetate <=> ADP + Phosphoenolpyruvate + CO2 (R00341, EC 4.1.1.49). Catalysed by phosphoenolpyruvate carboxykinase (ATP): SBP02_01430.
* Pyruvate => Oxaloacetate. ATP + Pyruvate + HCO3- <=> ADP + Orthophosphate + Oxaloacetate (R00344, EC 6.4.1.1). Catalysed by pyruvate carboxylase subunit A: SBP02_00230; pyruvate carboxylase subunit B: oadA (SBP02_00235).

Modules complete in this genome
* Citrate cycle, first carbon oxidation, oxaloacetate => 2-oxoglutarate (M00010)
* Citrate cycle, second carbon oxidation, 2-oxoglutarate => oxaloacetate (M00011)
* Gluconeogenesis, oxaloacetate => fructose-6P (M00003)
* Pyruvate oxidation, pyruvate => acetyl-CoA (M00307)
* Methylcitrate cycle (M00982)
